# Homologous recombination - Sulfitobacter indolifex
KEGG pathway sinl03440
Organism: Sulfitobacter indolifex (Prokaryotes > Bacteria > Alphaproteobacteria > Sulfitobacter)
Genes are placed on KEGG's reference pathway by orthology. The organism may not use every step.
Class: Genetic Information Processing > Replication and repair

[Genes]
- recJ (DSM14862_01028): Single-stranded-DNA-specific exonuclease RecJ [K07462; EC 3.1.-.-]
- ssb (DSM14862_01326): Single-stranded DNA-binding protein [K03111]
- recF (DSM14862_00003): DNA replication and repair protein RecF [K03629]
- recO (DSM14862_03069): DNA repair protein RecO [K03584]
- recR (DSM14862_03021): Recombination protein RecR [K06187]
- recA (DSM14862_01441): Protein RecA [K03553]
- polA (DSM14862_03141): DNA polymerase I [K02335; EC 2.7.7.7]
- ruvA (DSM14862_00781): Holliday junction ATP-dependent DNA helicase RuvA [K03550]
- ruvB (DSM14862_00782): Holliday junction ATP-dependent DNA helicase RuvB [K03551; EC 5.6.2.4]
- ruvC (DSM14862_00780): Crossover junction endodeoxyribonuclease RuvC [K01159; EC 3.1.21.10]
- recG (DSM14862_01352): ATP-dependent DNA helicase RecG [K03655; EC 5.6.2.4]
- dnaE1 (DSM14862_02784): DNA polymerase III subunit alpha [K02337; EC 2.7.7.7]
- dnaN (DSM14862_00002): Beta sliding clamp [K02338; EC 2.7.7.7]
- dnaX_2 (DSM14862_03019): DNA polymerase III subunit tau [K02343; EC 2.7.7.7]
- DSM14862_00395: hypothetical protein [K02340; EC 2.7.7.7]
- dnaX_1 (DSM14862_01986): DNA polymerase III subunit tau [K02341; EC 2.7.7.7]
- dnaQ (DSM14862_00083): DNA polymerase III subunit epsilon [K02342; EC 2.7.7.7]
- DSM14862_01617: hypothetical protein [K02339; EC 2.7.7.7]
- priA (DSM14862_00775): Primosomal protein N' [K04066; EC 5.6.2.4]
